A KEGG organism pathway
Organism: Paenibacillus lautus (Prokaryotes > Bacteria > Bacilli > Paenibacillus)
The steps and any description are KEGG's general ones. This genome's genes are matched to them by orthology.

Reactions
* 3-Hydroxyanthranilate => Cinnavalininate. 2 3-Hydroxyanthranilate + 4 Oxygen <=> Cinnavalininate + 2 Superoxide + 2 Hydrogen peroxide + 2 H+ (R02670, EC 1.11.1.6). Catalysed by catalase: D5F53_12035, D5F53_14295, D5F53_31755, D5F53_31860.
* Indole-3-acetaldehyde => Indole-3-acetate. Indole-3-acetaldehyde + NAD+ + H2O <=> Indole-3-acetate + NADH + H+ (R02678, EC 1.2.1.3). Catalysed by aldehyde dehydrogenase (NAD+): D5F53_02900.
* (Indol-3-yl)acetamide => Indole-3-acetate. (Indol-3-yl)acetamide + H2O <=> Indole-3-acetate + Ammonia (R03096, EC 3.5.1.4). Catalysed by amidase: D5F53_10760, D5F53_31565.
* 3-Hydroxykynurenamine => 4,8-Dihydroxyquinoline. 3-Hydroxykynurenamine + Oxygen <=> 4,8-Dihydroxyquinoline + Ammonia + Hydrogen peroxide (R04907, EC 1.4.3.4). Catalysed by monoamine oxidase: D5F53_26085.
* 2-Oxoadipate => Glutaryl-CoA. 2-Oxoadipate + CoA + NAD+ <=> Glutaryl-CoA + CO2 + NADH + H+ (R01933, EC 1.2.1.-). Catalysed by dihydrolipoyl dehydrogenase: lpdA (D5F53_17620), lpdA (D5F53_19025), lpdA (D5F53_33060); 2-oxoglutarate dehydrogenase E2 component (dihydrolipoamide succinyltransferase): odhB (D5F53_10175).
* 5-Hydroxykynurenamine => 4,6-Dihydroxyquinoline. 5-Hydroxykynurenamine + H2O + Oxygen <=> 4,6-Dihydroxyquinoline + Ammonia + Hydrogen peroxide + H2O (R04908, EC 1.4.3.4). Catalysed by monoamine oxidase: D5F53_26085.
* Serotonin => 5-Hydroxyindoleacetaldehyde. Serotonin + H2O + Oxygen <=> 5-Hydroxyindoleacetaldehyde + Ammonia + Hydrogen peroxide (R02908, EC 1.4.3.4). Catalysed by monoamine oxidase: D5F53_26085.
* 5-Hydroxyindoleacetaldehyde => 5-Hydroxyindoleacetate. 5-Hydroxyindoleacetaldehyde + NAD+ + H2O <=> 5-Hydroxyindoleacetate + H+ + NADH (R04903, EC 1.2.1.3). Catalysed by aldehyde dehydrogenase (NAD+): D5F53_02900.
* Melatonin => 6-Hydroxymelatonin. Melatonin + [Reduced NADPH---hemoprotein reductase] + Oxygen <=> 6-Hydroxymelatonin + [Oxidized NADPH---hemoprotein reductase] + H2O (R03629, EC 1.14.14.1). Catalysed by cytochrome P450 / NADPH-cytochrome P450 reductase: D5F53_15975.
* Tryptamine => Indole-3-acetaldehyde. Tryptamine + H2O + Oxygen <=> Indole-3-acetaldehyde + Ammonia + Hydrogen peroxide (R02173, EC 1.4.3.4). Catalysed by monoamine oxidase: D5F53_26085.

The pathway described above: Tryptophan metabolism - Paenibacillus lautus
KEGG pathway plw00380
Class: Metabolism > Amino acid metabolism
